Clusters of the STRING functional association network
Organism: Aegilops tauschii

Signal transduction by L1, and MAP kinase activity: A0A452ZQY8 (Protein kinase domain-containing protein); A0A452ZVU1 (Protein kinase domain-containing protein); A0A453ILG9 (Protein kinase domain-containing protein); A0A453PF05 (Uncharacterized protein); A0A453SIW3 (Protein kinase domain-containing protein); A0A453SPQ7 (Mitogen-activated protein kinase)
Mixed, incl. Induced systemic resistance, ethylene mediated signaling pathway, and Signal transduction by L1: A0A452XY65 (Mitogen-activated protein kinase); A0A452ZQY9 (Protein kinase domain-containing protein); A0A453H7Y7 (Protein kinase domain-containing protein); A0A453KRR0 (Protein kinase domain-containing protein); A0A453MJX1 (Uncharacterized protein); A0A453P725 (Phytocyanin domain-containing protein)
Mixed, incl. Induced systemic resistance, ethylene mediated signaling pathway, and Signal transduction by L1: A0A452ZR27 (Protein kinase domain-containing protein); A0A453FA53 (Protein kinase domain-containing protein); A0A453FAG0 (Protein kinase domain-containing protein); A0A453H7P5 (Protein kinase domain-containing protein); A0A453K851 (Uncharacterized protein); A0A453N7F5 (Protein kinase domain-containing protein)
MAP kinase activity, and Protein tyrosine phosphatase activity: A0A452XQ26 (Uncharacterized protein); A0A452YPC6 (Mitogen-activated protein kinase); A0A452YSV4 (Rhodanese domain-containing protein); A0A452Z5Z6 (Uncharacterized protein); A0A452ZXH7 (Mitogen-activated protein kinase); A0A452ZZP0 (Mitogen-activated protein kinase); A0A453A0Y3 (Mitogen-activated protein kinase); A0A453BBD1 (Uncharacterized protein); A0A453CEZ4 (Uncharacterized protein); A0A453CF25 (Uncharacterized protein); A0A453D7A5 (Uncharacterized protein); A0A453DHD7 (F-box domain-containing protein); A0A453F4B2 (Mitogen-activated protein kinase); A0A453F6P7 (Mitogen-activated protein kinase); A0A453FWD4 (Uncharacterized protein); A0A453HI97 (Uncharacterized protein); A0A453HRX7 (Uncharacterized protein); A0A453ILR2 (Uncharacterized protein); A0A453JBY9 (Rhodanese domain-containing protein); A0A453KDF1 (Uncharacterized protein); A0A453LAB1 (Protein kinase domain-containing protein); A0A453MET4 (F-box domain-containing protein); A0A453NMT3 (Uncharacterized protein); A0A453PFL7 (Uncharacterized protein); A0A453QG99 (Uncharacterized protein); A0A453S8E8 (Mitogen-activated protein kinase)
Protein tyrosine phosphatase activity, and Mitogen-activated protein (MAP) kinase, conserved site: A0A452XQ26 (Uncharacterized protein); A0A452YPC6 (Mitogen-activated protein kinase); A0A452YSV4 (Rhodanese domain-containing protein); A0A452Z5Z6 (Uncharacterized protein); A0A452ZXH7 (Mitogen-activated protein kinase); A0A452ZZP0 (Mitogen-activated protein kinase); A0A453BBD1 (Uncharacterized protein); A0A453CEZ4 (Uncharacterized protein); A0A453D7A5 (Uncharacterized protein); A0A453DHD7 (F-box domain-containing protein); A0A453F4B2 (Mitogen-activated protein kinase); A0A453FWD4 (Uncharacterized protein); A0A453HI97 (Uncharacterized protein); A0A453ILR2 (Uncharacterized protein); A0A453JBY9 (Rhodanese domain-containing protein); A0A453KDF1 (Uncharacterized protein); A0A453LAB1 (Protein kinase domain-containing protein); A0A453MET4 (F-box domain-containing protein); A0A453QG99 (Uncharacterized protein); A0A453S8E8 (Mitogen-activated protein kinase)
Mixed, incl. MAP kinase phosphatase activity, and Mitogen-activated protein (MAP) kinase, conserved site: A0A452YPC6 (Mitogen-activated protein kinase); A0A452Z5Z6 (Uncharacterized protein); A0A452ZXH7 (Mitogen-activated protein kinase); A0A453BBD1 (Uncharacterized protein); A0A453CEZ4 (Uncharacterized protein); A0A453D7A5 (Uncharacterized protein); A0A453F4B2 (Mitogen-activated protein kinase); A0A453FWD4 (Uncharacterized protein); A0A453HI97 (Uncharacterized protein); A0A453JBY9 (Rhodanese domain-containing protein); A0A453KDF1 (Uncharacterized protein); A0A453MET4 (F-box domain-containing protein); A0A453S8E8 (Mitogen-activated protein kinase)
Mixed, incl. MAP kinase phosphatase activity, and Actin-fragmin kinase, catalytic: A0A452YPC6 (Mitogen-activated protein kinase); A0A452Z5Z6 (Uncharacterized protein); A0A453BBD1 (Uncharacterized protein); A0A453D7A5 (Uncharacterized protein); A0A453F4B2 (Mitogen-activated protein kinase); A0A453FWD4 (Uncharacterized protein)
14-3-3 domain, and Phosphatidylethanolamine binding: A0A453BP05 (Uncharacterized protein); A0A453C5A6 (14_3_3 domain-containing protein); A0A453H7D0 (14_3_3 domain-containing protein); A0A453HY12 (14_3_3 domain-containing protein); A0A453QRA6 (Uncharacterized protein); A0A453T5K8 (Plasma membrane ATPase)
Mixed, incl. GTPase complex, and Rho (Ras homology) subfamily of Ras-like small GTPases: A0A452XG53 (Uncharacterized protein); A0A452XRP8 (Uncharacterized protein); A0A452XUG5 (AAA domain-containing protein); A0A452Y5J4 (Non-specific serine/threonine protein kinase); A0A452Z0H4 (Glycosyltransferase); A0A452Z0N6 (AP2/ERF domain-containing protein); A0A453A6U4 (Uncharacterized protein); A0A453ANR6 (Non-specific serine/threonine protein kinase); A0A453B6T7 (Uncharacterized protein); A0A453B8N6 (Phytocyanin domain-containing protein); A0A453CKH0 (HAUS6_N domain-containing protein); A0A453D814 (Uncharacterized protein); A0A453DCN0 (Phytocyanin domain-containing protein); A0A453DMP3 (Uncharacterized protein); A0A453EHV5 (Uncharacterized protein); A0A453FS22 (Uncharacterized protein); A0A453GD19 (Uncharacterized protein); A0A453GYQ3 (Uncharacterized protein); A0A453H0H0 (WD_REPEATS_REGION domain-containing protein); A0A453H1F8 (AAI domain-containing protein); A0A453H3G4 (Uncharacterized protein); A0A453HSD6 (Uncharacterized protein); A0A453J2T1 (AAI domain-containing protein); A0A453JTI3 (Uncharacterized protein); A0A453K6B3 (AAA domain-containing protein); A0A453KD40 (Uncharacterized protein); A0A453KLD4 (Uncharacterized protein); A0A453KMJ3 (Protein kinase domain-containing protein); A0A453KWE6 (Uncharacterized protein); A0A453L1E4 (Uncharacterized protein); A0A453LWU3 (Uncharacterized protein); A0A453M4R8 (PMEI domain-containing protein); A0A453M7Y2 (Uncharacterized protein); A0A453M8X6 (Uncharacterized protein); A0A453M9R9 (Uncharacterized protein); A0A453MPC5 (Uncharacterized protein); A0A453N1J2 (Uncharacterized protein); A0A453ND37 (Uncharacterized protein); A0A453NDU8 (Uncharacterized protein); A0A453NT83 (Uncharacterized protein); A0A453PKJ1 (Uncharacterized protein); A0A453QE29 (Uncharacterized protein); A0A453QKN8 (Uncharacterized protein); A0A453QN37 (Uncharacterized protein); A0A453QR57 (AAA domain-containing protein); A0A453QUN3 (Malectin domain-containing protein); A0A453QVZ9 (Uncharacterized protein); A0A453R2G4 (AAI domain-containing protein); A0A453R7A2 (Uncharacterized protein)
Mixed, incl. GTPase complex, and Rho (Ras homology) subfamily of Ras-like small GTPases: A0A452XG53 (Uncharacterized protein); A0A452XUG5 (AAA domain-containing protein); A0A452Z0N6 (AP2/ERF domain-containing protein); A0A453B8N6 (Phytocyanin domain-containing protein); A0A453CKH0 (HAUS6_N domain-containing protein); A0A453D814 (Uncharacterized protein); A0A453DCN0 (Phytocyanin domain-containing protein); A0A453DMP3 (Uncharacterized protein); A0A453EHV5 (Uncharacterized protein); A0A453FS22 (Uncharacterized protein); A0A453GD19 (Uncharacterized protein); A0A453H0H0 (WD_REPEATS_REGION domain-containing protein); A0A453H1F8 (AAI domain-containing protein); A0A453H3G4 (Uncharacterized protein); A0A453HSD6 (Uncharacterized protein); A0A453J2T1 (AAI domain-containing protein); A0A453JTI3 (Uncharacterized protein); A0A453KWE6 (Uncharacterized protein); A0A453L1E4 (Uncharacterized protein); A0A453M4R8 (PMEI domain-containing protein); A0A453M7Y2 (Uncharacterized protein); A0A453M8X6 (Uncharacterized protein); A0A453N1J2 (Uncharacterized protein); A0A453ND37 (Uncharacterized protein); A0A453PKJ1 (Uncharacterized protein); A0A453QE29 (Uncharacterized protein); A0A453QKN8 (Uncharacterized protein); A0A453QN37 (Uncharacterized protein); A0A453QR57 (AAA domain-containing protein); A0A453QUN3 (Malectin domain-containing protein); A0A453QVZ9 (Uncharacterized protein); A0A453R2G4 (AAI domain-containing protein); A0A453R7A2 (Uncharacterized protein)
Mixed, incl. GTPase complex, and Rho (Ras homology) subfamily of Ras-like small GTPases: A0A452XG53 (Uncharacterized protein); A0A452XUG5 (AAA domain-containing protein); A0A453B8N6 (Phytocyanin domain-containing protein); A0A453CKH0 (HAUS6_N domain-containing protein); A0A453D814 (Uncharacterized protein); A0A453DCN0 (Phytocyanin domain-containing protein); A0A453DMP3 (Uncharacterized protein); A0A453EHV5 (Uncharacterized protein); A0A453FS22 (Uncharacterized protein); A0A453GD19 (Uncharacterized protein); A0A453H0H0 (WD_REPEATS_REGION domain-containing protein); A0A453H1F8 (AAI domain-containing protein); A0A453H3G4 (Uncharacterized protein); A0A453HSD6 (Uncharacterized protein); A0A453J2T1 (AAI domain-containing protein); A0A453JTI3 (Uncharacterized protein); A0A453L1E4 (Uncharacterized protein); A0A453M4R8 (PMEI domain-containing protein); A0A453M8X6 (Uncharacterized protein); A0A453N1J2 (Uncharacterized protein); A0A453ND37 (Uncharacterized protein); A0A453PKJ1 (Uncharacterized protein); A0A453QE29 (Uncharacterized protein); A0A453QKN8 (Uncharacterized protein); A0A453QR57 (AAA domain-containing protein); A0A453QUN3 (Malectin domain-containing protein); A0A453QVZ9 (Uncharacterized protein); A0A453R7A2 (Uncharacterized protein)
Mixed, incl. GTPase complex, and Rho (Ras homology) subfamily of Ras-like small GTPases: A0A452XG53 (Uncharacterized protein); A0A452XUG5 (AAA domain-containing protein); A0A453B8N6 (Phytocyanin domain-containing protein); A0A453CKH0 (HAUS6_N domain-containing protein); A0A453DCN0 (Phytocyanin domain-containing protein); A0A453DMP3 (Uncharacterized protein); A0A453EHV5 (Uncharacterized protein); A0A453H0H0 (WD_REPEATS_REGION domain-containing protein); A0A453H1F8 (AAI domain-containing protein); A0A453HSD6 (Uncharacterized protein); A0A453JTI3 (Uncharacterized protein); A0A453L1E4 (Uncharacterized protein); A0A453M4R8 (PMEI domain-containing protein); A0A453M8X6 (Uncharacterized protein); A0A453N1J2 (Uncharacterized protein); A0A453PKJ1 (Uncharacterized protein); A0A453QE29 (Uncharacterized protein); A0A453QKN8 (Uncharacterized protein); A0A453QR57 (AAA domain-containing protein); A0A453QUN3 (Malectin domain-containing protein); A0A453QVZ9 (Uncharacterized protein); A0A453R7A2 (Uncharacterized protein)
Mixed, incl. GTPase complex, and Rho (Ras homology) subfamily of Ras-like small GTPases: A0A452XG53 (Uncharacterized protein); A0A452XUG5 (AAA domain-containing protein); A0A453CKH0 (HAUS6_N domain-containing protein); A0A453DCN0 (Phytocyanin domain-containing protein); A0A453DMP3 (Uncharacterized protein); A0A453EHV5 (Uncharacterized protein); A0A453H0H0 (WD_REPEATS_REGION domain-containing protein); A0A453H1F8 (AAI domain-containing protein); A0A453HSD6 (Uncharacterized protein); A0A453JTI3 (Uncharacterized protein); A0A453L1E4 (Uncharacterized protein); A0A453M4R8 (PMEI domain-containing protein); A0A453N1J2 (Uncharacterized protein); A0A453QE29 (Uncharacterized protein); A0A453QR57 (AAA domain-containing protein); A0A453QVZ9 (Uncharacterized protein); A0A453R7A2 (Uncharacterized protein)
Mixed, incl. GTPase complex, and G alpha (12/13) signalling events: A0A452XG53 (Uncharacterized protein); A0A453CKH0 (HAUS6_N domain-containing protein); A0A453DCN0 (Phytocyanin domain-containing protein); A0A453DMP3 (Uncharacterized protein); A0A453H0H0 (WD_REPEATS_REGION domain-containing protein); A0A453HSD6 (Uncharacterized protein); A0A453JTI3 (Uncharacterized protein); A0A453M4R8 (PMEI domain-containing protein); A0A453N1J2 (Uncharacterized protein); A0A453QR57 (AAA domain-containing protein); A0A453QVZ9 (Uncharacterized protein); A0A453R7A2 (Uncharacterized protein)
Plant G-protein, alpha subunit, and Ca2+ pathway: A0A452XG53 (Uncharacterized protein); A0A453CKH0 (HAUS6_N domain-containing protein); A0A453DMP3 (Uncharacterized protein); A0A453H0H0 (WD_REPEATS_REGION domain-containing protein); A0A453QR57 (AAA domain-containing protein)
Mixed, incl. Phenotypic switching, and G protein alpha subunit: A0A452XUG5 (AAA domain-containing protein); A0A453EHV5 (Uncharacterized protein); A0A453H1F8 (AAI domain-containing protein); A0A453L1E4 (Uncharacterized protein); A0A453QE29 (Uncharacterized protein)
Mixed, incl. G alpha (12/13) signalling events, and Regulation of seed development: A0A453B8N6 (Phytocyanin domain-containing protein); A0A453M8X6 (Uncharacterized protein); A0A453PKJ1 (Uncharacterized protein); A0A453QKN8 (Uncharacterized protein); A0A453QUN3 (Malectin domain-containing protein)
Mixed, incl. Protein kinase, C-terminal, and 5S rDNA binding: A0A452XRP8 (Uncharacterized protein); A0A452Y5J4 (Non-specific serine/threonine protein kinase); A0A452Z0H4 (Glycosyltransferase); A0A453A6U4 (Uncharacterized protein); A0A453ANR6 (Non-specific serine/threonine protein kinase); A0A453B6T7 (Uncharacterized protein); A0A453GYQ3 (Uncharacterized protein); A0A453K6B3 (AAA domain-containing protein); A0A453KLD4 (Uncharacterized protein); A0A453M9R9 (Uncharacterized protein); A0A453NT83 (Uncharacterized protein)
Protein kinase, C-terminal, and Zinc finger protein WIP: A0A452Y5J4 (Non-specific serine/threonine protein kinase); A0A453ANR6 (Non-specific serine/threonine protein kinase); A0A453B6T7 (Uncharacterized protein); A0A453KLD4 (Uncharacterized protein); A0A453NT83 (Uncharacterized protein)
Membrane insertase YidC/ALB3/OXA1/COX18, and ER-Phagosome pathway: A0A452YN92 (Uncharacterized protein); A0A452YNB6 (Uncharacterized protein); A0A452ZE00 (Uncharacterized protein); A0A453DZD5 (Uncharacterized protein); A0A453H9D3 (Uncharacterized protein); A0A453J806 (Uncharacterized protein); A0A453K416 (Uncharacterized protein); A0A453KNG0 (Plug_translocon domain-containing protein); A0A453KUZ5 (Uncharacterized protein); A0A453LZB9 (Uncharacterized protein); A0A453MH23 (Uncharacterized protein); A0A453QV18 (TPR_REGION domain-containing protein)
Mixed, incl. Rho protein signal transduction, and Rho GTPase activation protein: A0A452XCR0 (Uncharacterized protein); A0A453A621 (Uncharacterized protein); A0A453C6F5 (Uncharacterized protein); A0A453GA43 (Uncharacterized protein); A0A453I203 (Uncharacterized protein); A0A453K1G5 (Uncharacterized protein); A0A453K7J3 (Uncharacterized protein); A0A453LDX2 (Uncharacterized protein); A0A453MG88 (Uncharacterized protein); A0A453PF86 (Uncharacterized protein); A0A453PHT3 (Uncharacterized protein); A0A453R8D4 (Uncharacterized protein); A0A453SLS2 (Uncharacterized protein)
Mixed, incl. Rho protein signal transduction, and Stress enhanced protein 1/2, chloroplastic: A0A453A621 (Uncharacterized protein); A0A453C6F5 (Uncharacterized protein); A0A453GA43 (Uncharacterized protein); A0A453K7J3 (Uncharacterized protein); A0A453LDX2 (Uncharacterized protein); A0A453PF86 (Uncharacterized protein); A0A453R8D4 (Uncharacterized protein); A0A453SLS2 (Uncharacterized protein)
Membrane insertase YidC/ALB3/OXA1/COX18, and ER-Phagosome pathway: A0A452YN92 (Uncharacterized protein); A0A452YNB6 (Uncharacterized protein); A0A453DZD5 (Uncharacterized protein); A0A453H9D3 (Uncharacterized protein); A0A453KNG0 (Plug_translocon domain-containing protein); A0A453MH23 (Uncharacterized protein)
Mixed, incl. Protein kinase binding, and Protein tyrosine/serine/threonine phosphatase activity: A0A452XL92 (Uncharacterized protein); A0A452XUC0 (Uncharacterized protein); A0A452Y8L7 (Uncharacterized protein); A0A452YFC8 (Non-specific serine/threonine protein kinase); A0A452YWT6 (Uncharacterized protein); A0A452ZB55 (Protein kinase domain-containing protein); A0A452ZIX7 (Non-specific serine/threonine protein kinase); A0A452ZQX0 (Protein kinase domain-containing protein); A0A452ZQX6 (Protein kinase domain-containing protein); A0A452ZQZ1 (Protein kinase domain-containing protein); A0A452ZQZ8 (Protein kinase domain-containing protein); A0A453BDM0 (Uncharacterized protein); A0A453BPC6 (Protein kinase domain-containing protein); A0A453BQ65 (Uncharacterized protein); A0A453CIM0 (Uncharacterized protein); A0A453D582 (Protein kinase domain-containing protein); A0A453D7H8 (Uncharacterized protein); A0A453DA89 (Uncharacterized protein); A0A453DT62 (Uncharacterized protein); A0A453E751 (Non-specific serine/threonine protein kinase); A0A453EGU8 (Uncharacterized protein); A0A453F9Y0 (Protein kinase domain-containing protein); A0A453FA59 (Protein kinase domain-containing protein); A0A453FV50 (Protein kinase domain-containing protein); A0A453FVJ7 (Rab-GAP TBC domain-containing protein); A0A453FZ98 (TYR_PHOSPHATASE_2 domain-containing protein); A0A453GK08 (Uncharacterized protein); A0A453GUT2 (Uncharacterized protein); A0A453GV01 (Uncharacterized protein); A0A453H893 (Protein kinase domain-containing protein); A0A453H8Y3 (Uncharacterized protein); A0A453HHW0 (Protein kinase domain-containing protein); A0A453IAX5 (Protein kinase domain-containing protein); A0A453IZ30 (Uncharacterized protein); A0A453JPY4 (Non-specific serine/threonine protein kinase); A0A453KBD8 (Uncharacterized protein); A0A453KTT4 (Uncharacterized protein); A0A453L0G0 (Uncharacterized protein); A0A453M8W8 (Uncharacterized protein); A0A453MW89 (Uncharacterized protein); A0A453NPJ1 (Uncharacterized protein); A0A453NVG5 (Uncharacterized protein); A0A453P718 (Protein kinase domain-containing protein); A0A453PCM4 (Protein kinase domain-containing protein); A0A453PP08 (Uncharacterized protein); A0A453QCE9 (zf-GRF domain-containing protein); A0A453QTX5 (Uncharacterized protein); A0A453QVQ3 (Uncharacterized protein); A0A453RE48 (Uncharacterized protein); A0A453S8S9 (Protein kinase domain-containing protein); A0A453T0X0 (Uncharacterized protein); A0A453T7H3 (Protein kinase domain-containing protein); A0A453T8U2 (Uncharacterized protein)
Mixed, incl. Protein tyrosine/serine/threonine phosphatase activity, and Protein kinase, C-terminal: A0A452XL92 (Uncharacterized protein); A0A452XUC0 (Uncharacterized protein); A0A452Y8L7 (Uncharacterized protein); A0A452YFC8 (Non-specific serine/threonine protein kinase); A0A452YWT6 (Uncharacterized protein); A0A452ZB55 (Protein kinase domain-containing protein); A0A452ZIX7 (Non-specific serine/threonine protein kinase); A0A452ZQX0 (Protein kinase domain-containing protein); A0A452ZQX6 (Protein kinase domain-containing protein); A0A452ZQZ1 (Protein kinase domain-containing protein); A0A452ZQZ8 (Protein kinase domain-containing protein); A0A453BDM0 (Uncharacterized protein); A0A453BPC6 (Protein kinase domain-containing protein); A0A453BQ65 (Uncharacterized protein); A0A453CIM0 (Uncharacterized protein); A0A453D582 (Protein kinase domain-containing protein); A0A453D7H8 (Uncharacterized protein); A0A453DA89 (Uncharacterized protein); A0A453DT62 (Uncharacterized protein); A0A453E751 (Non-specific serine/threonine protein kinase); A0A453EGU8 (Uncharacterized protein); A0A453F9Y0 (Protein kinase domain-containing protein); A0A453FA59 (Protein kinase domain-containing protein); A0A453FV50 (Protein kinase domain-containing protein); A0A453FVJ7 (Rab-GAP TBC domain-containing protein); A0A453FZ98 (TYR_PHOSPHATASE_2 domain-containing protein); A0A453GK08 (Uncharacterized protein); A0A453GV01 (Uncharacterized protein); A0A453H893 (Protein kinase domain-containing protein); A0A453H8Y3 (Uncharacterized protein); A0A453HHW0 (Protein kinase domain-containing protein); A0A453IAX5 (Protein kinase domain-containing protein); A0A453IZ30 (Uncharacterized protein); A0A453JPY4 (Non-specific serine/threonine protein kinase); A0A453KBD8 (Uncharacterized protein); A0A453KTT4 (Uncharacterized protein); A0A453L0G0 (Uncharacterized protein); A0A453MW89 (Uncharacterized protein); A0A453NPJ1 (Uncharacterized protein); A0A453NVG5 (Uncharacterized protein); A0A453PCM4 (Protein kinase domain-containing protein); A0A453PP08 (Uncharacterized protein); A0A453QCE9 (zf-GRF domain-containing protein); A0A453QVQ3 (Uncharacterized protein); A0A453RE48 (Uncharacterized protein); A0A453T0X0 (Uncharacterized protein); A0A453T8U2 (Uncharacterized protein)
Mixed, incl. Protein tyrosine/serine/threonine phosphatase activity, and Protein kinase, C-terminal: A0A452XL92 (Uncharacterized protein); A0A452Y8L7 (Uncharacterized protein); A0A452YFC8 (Non-specific serine/threonine protein kinase); A0A452YWT6 (Uncharacterized protein); A0A452ZB55 (Protein kinase domain-containing protein); A0A452ZIX7 (Non-specific serine/threonine protein kinase); A0A452ZQX6 (Protein kinase domain-containing protein); A0A452ZQZ1 (Protein kinase domain-containing protein); A0A453BPC6 (Protein kinase domain-containing protein); A0A453CIM0 (Uncharacterized protein); A0A453D7H8 (Uncharacterized protein); A0A453DA89 (Uncharacterized protein); A0A453DT62 (Uncharacterized protein); A0A453E751 (Non-specific serine/threonine protein kinase); A0A453EGU8 (Uncharacterized protein); A0A453FV50 (Protein kinase domain-containing protein); A0A453FZ98 (TYR_PHOSPHATASE_2 domain-containing protein); A0A453GV01 (Uncharacterized protein); A0A453IAX5 (Protein kinase domain-containing protein); A0A453JPY4 (Non-specific serine/threonine protein kinase); A0A453KBD8 (Uncharacterized protein); A0A453KTT4 (Uncharacterized protein); A0A453L0G0 (Uncharacterized protein); A0A453MW89 (Uncharacterized protein); A0A453NPJ1 (Uncharacterized protein); A0A453PCM4 (Protein kinase domain-containing protein); A0A453QCE9 (zf-GRF domain-containing protein); A0A453QVQ3 (Uncharacterized protein); A0A453RE48 (Uncharacterized protein); A0A453T8U2 (Uncharacterized protein)
Mixed, incl. Dual specificity phosphatase, catalytic domain, and Signaling by Hippo: A0A452XL92 (Uncharacterized protein); A0A452Y8L7 (Uncharacterized protein); A0A452YFC8 (Non-specific serine/threonine protein kinase); A0A452YWT6 (Uncharacterized protein); A0A452ZIX7 (Non-specific serine/threonine protein kinase); A0A452ZQZ1 (Protein kinase domain-containing protein); A0A453D7H8 (Uncharacterized protein); A0A453DA89 (Uncharacterized protein); A0A453DT62 (Uncharacterized protein); A0A453EGU8 (Uncharacterized protein); A0A453FZ98 (TYR_PHOSPHATASE_2 domain-containing protein); A0A453GV01 (Uncharacterized protein); A0A453KBD8 (Uncharacterized protein); A0A453L0G0 (Uncharacterized protein); A0A453MW89 (Uncharacterized protein); A0A453NPJ1 (Uncharacterized protein); A0A453PCM4 (Protein kinase domain-containing protein); A0A453QCE9 (zf-GRF domain-containing protein); A0A453QVQ3 (Uncharacterized protein); A0A453RE48 (Uncharacterized protein); A0A453T8U2 (Uncharacterized protein)
Mixed, incl. Signaling by Hippo, and Negative regulation of MAPK cascade: A0A452XL92 (Uncharacterized protein); A0A452Y8L7 (Uncharacterized protein); A0A452YWT6 (Uncharacterized protein); A0A452ZIX7 (Non-specific serine/threonine protein kinase); A0A453DA89 (Uncharacterized protein); A0A453DT62 (Uncharacterized protein); A0A453EGU8 (Uncharacterized protein); A0A453FZ98 (TYR_PHOSPHATASE_2 domain-containing protein); A0A453GV01 (Uncharacterized protein); A0A453MW89 (Uncharacterized protein); A0A453NPJ1 (Uncharacterized protein); A0A453QVQ3 (Uncharacterized protein); A0A453RE48 (Uncharacterized protein)
Mixed, incl. Signaling by Hippo, and S1/P1 nuclease: A0A452XL92 (Uncharacterized protein); A0A452Y8L7 (Uncharacterized protein); A0A452YWT6 (Uncharacterized protein); A0A453DT62 (Uncharacterized protein); A0A453FZ98 (TYR_PHOSPHATASE_2 domain-containing protein)
Negative regulation of MAPK cascade, and Signaling by Hippo: A0A452ZIX7 (Non-specific serine/threonine protein kinase); A0A453EGU8 (Uncharacterized protein); A0A453MW89 (Uncharacterized protein); A0A453QVQ3 (Uncharacterized protein); A0A453RE48 (Uncharacterized protein)
Peptidyl-threonine modification, and Protein kinase, C-terminal: A0A452ZB55 (Protein kinase domain-containing protein); A0A452ZQX6 (Protein kinase domain-containing protein); A0A453E751 (Non-specific serine/threonine protein kinase); A0A453FV50 (Protein kinase domain-containing protein); A0A453IAX5 (Protein kinase domain-containing protein)
Positive regulation of cytokinesis, and Protein kinase binding: A0A452XUC0 (Uncharacterized protein); A0A452ZQZ8 (Protein kinase domain-containing protein); A0A453BDM0 (Uncharacterized protein); A0A453D582 (Protein kinase domain-containing protein); A0A453F9Y0 (Protein kinase domain-containing protein); A0A453FA59 (Protein kinase domain-containing protein); A0A453FVJ7 (Rab-GAP TBC domain-containing protein); A0A453H8Y3 (Uncharacterized protein); A0A453IZ30 (Uncharacterized protein); A0A453PP08 (Uncharacterized protein); A0A453T0X0 (Uncharacterized protein)
